L-isoleucine biosynthesis in Mycena chlorophos

Class: Amino-acid biosynthesis. Proteins placed by automatic annotation (unreviewed entries).

Sub-pathway: 2-oxobutanoate from L-threonine
Step 1 of 1: threonine ammonia-lyase (EC 4.3.1.19). Genes: HMN09_01375600 (A0A8H6RXE6)
  L-threonine = 2-oxobutanoate + NH4(+) [RHEA:22108]

Sub-pathway: L-isoleucine from 2-oxobutanoate
Step 1 of 4: acetolactate synthase (EC 2.2.1.6). Genes: HMN09_01061500 (A0A8H6SEV1), HMN09_01062300 (A0A8H6W006)
  2 pyruvate + H(+) = (2S)-2-acetolactate + CO2 [RHEA:25249]
Step 2 of 4: ketol-acid reductoisomerase (NADP(+)) (EC 1.1.1.86); ketol-acid reductoisomerase [NAD(P)(+)] (EC 1.1.1.383). Genes: HMN09_00439800 (A0A8H6THZ2)
  (2R)-2,3-dihydroxy-3-methylbutanoate + NADP(+) = (2S)-2-acetolactate + NADPH + H(+) [RHEA:22068]
  (2R,3R)-2,3-dihydroxy-3-methylpentanoate + NADP(+) = (S)-2-ethyl-2-hydroxy-3-oxobutanoate + NADPH + H(+) [RHEA:13493]
Step 3 of 4: dihydroxy-acid dehydratase (EC 4.2.1.9). Genes: HMN09_01379500 (A0A8H6RZH2), HMN09_00758600 (A0A8H6WB59)
  (2R)-2,3-dihydroxy-3-methylbutanoate = 3-methyl-2-oxobutanoate + H2O [RHEA:24809]
  (2R,3R)-2,3-dihydroxy-3-methylpentanoate = (S)-3-methyl-2-oxopentanoate + H2O [RHEA:27694]

Not placed at a step:
Other members. Genes: HMN09_01039200 (A0A8H6SF00)
